EMBL GEMs Nonomuraea jiangxiensis CGMCC 4 6533, a genome-scale metabolic model of Nonomuraea jiangxiensis CGMCC 4 6533: subsystems with one or two reactions
The model file names no subsystems; reactions are grouped by the subsystem or pathway that their identifiers have in BiGG, VMH, KEGG or MetaCyc, so a group may be only a fragment of its pathway.

Ubiquinone and other terpenoid-quinone biosynthesis
- 2-Oxoglutarate + H+ + Isochorismate -> 2-Succinyl-6-hydroxy-2,4-cyclohexadiene-1-carboxylate + CO2 + Pyruvate in the cytosol. 2 succinyl 6 hydroxy 2 4 cyclohexadiene 1 carboxylate synthase (EC 2.2.1.9, 2.5.1.64, 4.1.1.71), encoded by WP_090931232.1.

Benzoate degradation
- CoA + 3-Oxoadipyl-CoA -> Acetyl-CoA + Succinyl-CoA in the cytosol. 3-oxoadipyl-CoA thiolase (EC 2.3.1.174), encoded by WP_090931093.1 or WP_090939347.1.

Urea cycle and metabolism of amino groups
- 4-Aminobutanal + H2O + NADP+ -> 4-Aminobutanoate + 2 H+ + NADPH in the cytosol. 4-Aminobutyraldehyde:NAD+ oxidoreductase (EC 1.2.1.3), encoded by WP_090929521.1.

Aminosugars metabolism
- N-Acetyl-D-glucosamine 6-phosphate <-> N-Acetyl-D-glucosamine 1-phosphate in the cytosol. Phosphoacetylglucosamine mutase (EC 5.4.2.3), encoded by WP_090930430.1.

Nucleotides
- DAMP + DATP <-> 2 DADP in the cytosol. Adenylate kinase (d form), encoded by WP_090930442.1.
- ATP + H+ + Sulfate -> Adenosine 5'-phosphosulfate + Diphosphate in the cytosol. Sulfate adenylyltransferase (EC 2.7.7.4), encoded by WP_090932536.1 and WP_090932538.1.

Purine synthesis
- Adenosine + GTP -> AMP + GDP + H+ in the cytosol. Adenosine kinase, encoded by WP_090930530.1.
- Adenosine + DGTP -> AMP + DGDP + H+ in the cytosol. Adenosine kinase, encoded by WP_090930530.1.

Transport of unknown mechanism
- Acetamide [extracellular space] <-> Acetamide [cytosol]. Acetamide transport, extracellular, no gene assigned.

Thiamine metabolism
- 5-amino-1-(5-phospho-D-ribosyl)imidazole + 2 H+ -> 4-Amino-5-hydroxymethyl-2-methylpyrimidine + Glycolaldehyde + Phosphate in the cytosol. 4 amino 5 hydroxymethyl 2 methylpyrimidine synthetase, encoded by WP_090935144.1.

Coenzymes and prosthetic groups
- 5-amino-1-(5-phospho-D-ribosyl)imidazole + H2O -> 4-Amino-5-hydroxymethyl-2-methylpyrimidine + Glycolaldehyde + 0.5 O2 + Phosphate in the cytosol. 4 amino 5 hydroxymethyl 2 methylpyrimidine synthetase, encoded by WP_090935144.1.

IMP Biosynthesis
- 5-amino-1-(5-phospho-D-ribosyl)imidazole + CO2 <-> 5-amino-1-(5-phospho-D-ribosyl)imidazole-4-carboxylate + H+ in the cytosol. Phosphoribosylaminoimidazole carboxylase (EC 4.1.1.21), encoded by (WP_090930136.1 and WP_090930196.1) or (WP_090930196.1 and WP_090930495.1).

Ubiquinone Biosynthesis
- 2-Demethylmenaquinone 8 + S-Adenosyl-L-methionine + H+ -> S-Adenosyl-L-homocysteine + Menaquinol 8 in the cytosol. S-adenosylmethione:2-demthylmenaquinone methyltransferase (menaquinone 8), encoded by WP_090945239.1.

ATP-driven transport
- ATP [cytosol] + H2O [cytosol] + L-Arginine [extracellular space] -> ADP [cytosol] + L-Arginine [cytosol] + H+ [cytosol] + Phosphate [cytosol]. L-arginine transport via ABC system (EC 3.6.3.21), encoded by WP_090937734.1 and WP_090944300.1 and WP_090944910.1.
- ATP [cytosol] + H2O [cytosol] + Raffinose [extracellular space] -> ADP [cytosol] + H+ [cytosol] + Phosphate [cytosol] + Raffinose [cytosol]. Raffinose transport via ABC system (import), encoded by WP_090931342.1 and WP_090931343.1 and WP_090947251.1.

Urea cycle/amino group metabolism
- L-Arginine + H2O -> Ornithine + Urea in the cytosol. Arginase (EC 3.5.3.1), encoded by WP_090932921.1.

Glycine, serine and threonine metabolism
- Betaine aldehyde + H2O + NAD+ -> Glycine betaine + 2 H+ + NADH in the cytosol. Betaine-aldehyde dehydrogenase (EC 1.2.1.8), encoded by WP_090929521.1 or WP_090942145.1 or WP_090945824.1 or WP_090946325.1.
- Glycine + H+ + Lipoylprotein -> CO2 + S Aminomethyldihydrolipoylprotein in the cytosol. Glycine-cleavage complex (EC 1.4.4.2), encoded by WP_090931244.1.

Alternate Carbon and Nitrogen source, Amines and Polyamines Metabolism
- Betaine aldehyde + H2O + NADP+ -> Glycine betaine + 2 H+ + NADPH in the cytosol. Betaine-aldehyde dehydrogenase (EC 1.2.1.8), encoded by WP_090929521.1 or WP_090945824.1 or WP_090946325.1.
- H2O + Choline sulfate -> Choline + H+ + Sulfate in the cytosol. CHOLINE-SULFATASE-RXN (EC 3.1.6.6), encoded by WP_090929109.1.

Secondary transporters
- 2-Dehydro-3-deoxy-D-gluconate [extracellular space] + H+ [extracellular space] <-> 2-Dehydro-3-deoxy-D-gluconate [cytosol] + H+ [cytosol]. 2-dehydro-3-deoxy-D-gluconate transport via proton symport, reversible, no gene assigned.
- H+ [extracellular space] + D-Sorbitol [extracellular space] -> H+ [cytosol] + D-Sorbitol [cytosol]. D sorbitol transport in via proton symport, no gene assigned.

Folate biosynthesis
- Dihydroneopterin -> Glycolaldehyde + 2 Amino 4 hydroxy 6 hydroxymethyl 7 8 dihydropteridine in the cytosol. Dihydroneopterin aldolase, no gene assigned.
- 4-Aminobenzoate + 2 Amino 4 hydroxy 6 hydroxymethyl 7 8 dihydropteridine -> Dihydropteroate + H2O in the cytosol. Dihydropteroate synthase, encoded by WP_090946685.1.

UTP/CTP de novo Synthesis
- (S)-Dihydroorotate + Menaquinone 6 <-> Orotate + Menaquinol 6 in the cytosol. DHORD3 (EC 1.3.3.1), encoded by WP_090934851.1.

Phenylacetyl-CoA pathway
- CoA + 2 H2O + 1,2-Dihydroxy-1,2-dihydrophenylacetyl-CoA -> (3S)-3-Hydroxyadipyl-CoA + Acetyl-CoA + H+ + H2 in the cytosol. 1,2-Dihydroxy-1,2-dihydrophenylacetyl-CoA Hydratase/Isomerase/Ketothiolase complex, encoded by WP_090931035.1 and WP_090932249.1 and WP_090939347.1.

Riboflavin metabolism
- GTP + 3 H2O -> Formate + 2 H+ + Diphosphate + 2 5 Diamino 6 hydroxy 4 5 phosphoribosylamino pyrimidine in the cytosol. GTP cyclohydrolase II, encoded by WP_090930647.1.
- H+ + H2O + 2 5 Diamino 6 hydroxy 4 5 phosphoribosylamino pyrimidine -> 5-Amino-6-(5'-phosphoribosylamino)uracil + Ammonium in the cytosol. Diaminohydroxyphosphoribosylaminopyrimidine deaminase, encoded by WP_090931003.1.

Methane metabolism
- Formate + NAD+ -> CO2 + NADH in the cytosol. Formate dehydrogenase (EC 1.2.1.2), encoded by WP_090944062.1 or (WP_090928060.1 and WP_090942511.1).

Wood Ljungadhl Pathway
- CO2 + H+ + Ferredoxin (reduced form 4:2) -> Formate + Ferredoxin (oxidized form 4:2) in the cytosol. Formate Dehydrogenase(Ferredoxin dependent), encoded by WP_090930911.1 or WP_090945280.1.

Photosynthesis
- H+ + NADP+ + 2 Reduced ferredoxin <-> NADPH + 2 Oxidized ferredoxin in the cytosol. Ferredoxin---NADP+ reductase (EC 1.18.1.2), no gene assigned.

Respiratory chain
- NADP+ + Reduced ferredoxin <-> H+ + NADPH + Oxidized ferredoxin in the cytosol. FRDO (EC 1.18.1.2), encoded by WP_090931871.1 and WP_090931873.1.

One carbon pool by folate
- 5,6,7,8-Tetrahydrofolate + S Aminomethyldihydrolipoylprotein -> 5,10-Methylenetetrahydrofolate + Ammonium + Dihydrolipolprotein in the cytosol. Glycine cleavage complex (EC 2.1.2.10), encoded by WP_090935748.1.

Calvin cycle/Pentose phosphate pathway
- (R)-S-Lactoylglutathione <-> Reduced glutathione + Methylglyoxal in the cytosol. Glyoxalase I; Ni-dependent (EC 4.4.1.5), encoded by WP_090929864.1.

Purine metabolism
- Guanosine + H2O -> Guanine + D-Ribose in the cytosol. Gnnuc (EC 3.2.2.8), encoded by WP_090946056.1.
- ATP + IDP -> ADP + ITP in the cytosol. Nucleoside diphosphate kinase  ATPIDP (EC 2.7.4.6), encoded by WP_090946525.1.

Glutathione metabolism
- 2 Reduced glutathione + Hydrogen peroxide -> Oxidized glutathione + 2 H2O in the cytosol. Glutathione peridoxase (EC 1.11.1.9), encoded by WP_090929635.1.

Terpenoid backbone biosynthesis
- Hydroxymethylglutaryl CoA -> Acetoacetate + Acetyl-CoA in the cytosol. Hydroxymethylglutaryl-CoA lyase (EC 4.1.3.4), encoded by WP_090929692.1.

Fatty acid elongation
- Acetyl-CoA + 20 H+ + 7 Malonyl-CoA + 14 NADPH -> 7 CO2 + 8 CoA + 6 H2O + Hexadecanoate (n-C16:0) + 14 NADP+ in the cytosol. B-ketoacyl synthetase (palmitate, n-C16:0) (EC 2.3.1.85), encoded by WP_090940237.1 and WP_090941199.1.

Channel-type facilitator
- Potassium [cytosol] + H+ [extracellular space] -> H+ [cytosol] + Potassium [extracellular space]. Potassium transport out via proton antiport, encoded by WP_090931368.1 or WP_090936119.1 or WP_090936121.1 or WP_090937076.1.
- Nitrite [cytosol] -> Nitrite [extracellular space]. Nitrite transport, extracellular, encoded by WP_090946944.1.

Laminarine Metabolism
- H2O + Laminaribiose -> 2 D-Glucose in the cytosol. Laminaribiase, encoded by WP_090931327.1 or WP_090934045.1.
- 14 H2O + Laminarin (n=30 repeat units, beta -1,3 glc) -> 15 Laminaribiose in the extracellular space. Laminarinase (extracellular), encoded by WP_090947056.1.

Inositol phosphate metabolism
- D-Glucose 6-phosphate -> 1D-myo-Inositol 1-phosphate in the cytosol. Myo Inositol 1 phosphate synthase (EC 5.5.1.4), encoded by WP_090931606.1 or WP_090937760.1.

1 2 Propanediol Catabolism
- CoA + NAD+ + Propanal <-> H+ + NADH + Propanoyl-CoA in the cytosol. Methylmalonate-semialdehyde dehydrogenase (propanol) (EC 1.2.1.87), encoded by WP_090946744.1.

Inositol Metabolism
- CoA + Malonate semialdehyde + NAD+ -> Acetyl-CoA + CO2 + NADH in the cytosol. Methylmalonate-semialdehyde dehydrogenase (malonic semialdehyde) (EC 1.2.1.27), encoded by WP_090946744.1.

Sugar Metabolism
- Maltoheptaose -> Maltooligosyltrehalose in the cytosol. MOTS, encoded by WP_090935438.1.
- H2O + Maltooligosyltrehalose -> Maltopentaose + Trehalose in the cytosol. MOTH, encoded by WP_090935441.1.

Nicotinate and nicotinamide metabolism
- H+ + Nicotinate + 5-Phospho-alpha-D-ribose 1-diphosphate -> Nicotinate D-ribonucleotide + Diphosphate in the cytosol. NAPRTase (EC 2.4.2.11), encoded by WP_090935658.1.

Other
- H+ + Ammonia <-> Ammonium in the cytosol. Ammomnium proton dissociation, spontaneous (no gene).

Biomass and maintenance functions
- ATP + H2O -> ADP + H+ + Phosphate in the cytosol. Nucleoside-triphosphatase (ATP) (EC 3.6.4.9), encoded by WP_090941012.1 or WP_090945119.1 or WP_090945204.1 or WP_090946491.1.
- ATP + H2O -> ADP + H+ + Phosphate in the cytosol. ATP maintenance requirement (EC 3.6.1.15, 3.6.1.3, 3.6.1.5), spontaneous (no gene).

Gluconeogenesis
- H+ + Pyruvate + Lipoamide -> CO2 + S-Acetyldihydrolipoamide in the cytosol. Pyruvate dehydrogenase (lipoamide) (EC 1.2.4.1), encoded by WP_090928309.1 or WP_090934845.1 or (WP_090934913.1 and WP_090940677.1).
- CoA + S-Acetyldihydrolipoamide <-> Acetyl-CoA + Dihydrolipoamide in the cytosol. Pyruvate dehydrogenase (dihydrolipoamide) reversible (EC 2.3.1.12), no gene assigned.

Phenylalanine metabolism
- H2 + O2 + Phenylacetyl-CoA -> 1,2-Dihydroxy-1,2-dihydrophenylacetyl-CoA in the cytosol. Phenylacetyl-CoA oxygenase/reductase, encoded by WP_090930832.1 and WP_090930833.1 and WP_090930834.1 and WP_090930835.1 and WP_090931034.1.

Respiration
- ATP + Diphosphate -> ADP + Inorganic triphosphate in the cytosol. Polyphosphate kinase, encoded by WP_090932555.1 or WP_090941889.1.
- ATP + Phosphate -> ADP + Diphosphate in the cytosol. Polyphosphate kinase, encoded by WP_090941889.1.

Vitamin B6 metabolism
- O2 + Pyridoxine -> Hydrogen peroxide + Pyridoxal in the cytosol. Pyridoxine oxidase (EC 1.4.3.5), encoded by WP_090946879.1.

Pyridoxine Metabolism
- 2 Hydrogen peroxide + Pyridoxamine -> 2 H2O + Ammonium + 0.5 O2 + Pyridoxal in the cytosol. Pyridoxal oxidase (EC 1.4.3.5), encoded by WP_090946879.1.

Alternate Carbon source
- H2O + Raffinose -> D-Fructose + Melibiose in the periplasm. Raffinose hydrolase (EC 3.2.1.26), no gene assigned.

Cofactor Metabolism
- Isochorismate + Succinic semialdehyde -> 2-Succinyl-6-hydroxy-2,4-cyclohexadiene-1-carboxylate + Pyruvate in the cytosol. SHCHCS, encoded by WP_090931232.1.
- Fe2+ + Sirohydrochlorin 2 -> 2 H+ + Siroheme in the cytosol. SHCHF2, encoded by WP_090942315.1.

Alanine, aspartate and glutamate metabolism
- Pyruvate + L-Serine <-> L-Alanine + Hydroxypyruvate in the cytosol. Serine-pyruvate aminotransferase (EC 2.6.1.51), encoded by WP_090928497.1.

Oxidoreduction of electron transfer metabolites
- H+ + NADPH + Succinyl-CoA <-> CoA + NADP+ + Succinic semialdehyde in the cytosol. Succinyl-coA reductase (NADPH) (EC 1.2.1.76), encoded by WP_090934087.1.

Lipopolysaccharide biosynthesis
- DTDP-L-rhamnose + NADP+ <-> DTDP-4-dehydro-6-deoxy-L-mannose + H+ + NADPH in the cytosol. DTDP-4-dehydrorhamnose reductase (EC 1.1.1.133), encoded by WP_090931930.1.

Cofactor and Prosthetic Group Metabolism
- Hydrogen peroxide + Reduced thioredoxin -> 2 H2O + Oxidized thioredoxin in the cytosol. Hydrogen peroxide reductase (thioredoxin) (EC 1.11.1.16), encoded by (WP_090933905.1 and WP_090935721.1) or (WP_090935721.1 and WP_090937793.1) or (WP_090935721.1 and WP_090946723.1) or (WP_090941561.1 and WP_090945258.1).

Tryptophan metabolism
- 2-Oxoglutarate + L-Tryptophan <-> L-Glutamate + Indolepyruvate in the cytosol. Tryptophan transaminase (EC 2.6.1.27), encoded by WP_090927815.1 or WP_090933580.1 or WP_090945770.1.

Transport, ABC system
- ATP [cytosol] + H2O [cytosol] + Urea [periplasm] -> ADP [cytosol] + H+ [cytosol] + Phosphate [cytosol] + Urea [cytosol]. Urea transport via ABC system (periplasm), encoded by WP_090927979.1 and WP_090927982.1 and WP_090927984.1 and WP_090927986.1 and WP_090931016.1.

Nucleotides and nucleic acids
- 2 H2O + O2 + Urate -> Allantoin + CO2 + Hydrogen peroxide in the cytosol. Uricase (EC 1.7.3.3), no gene assigned.